Organism: Vulcanisaeta moutnovskia 768-28. Proteins placed by automatic annotation (unreviewed entries).

Sub-pathway: AMP from IMP
Step 1 of 2: adenylosuccinate synthase (EC 6.3.4.4). Genes: purA (VMUT_0529, F0QV08)
  IMP + L-aspartate + GTP = N(6)-(1,2-dicarboxyethyl)-AMP + GDP + phosphate + 2 H(+) [RHEA:15753]

Pathway: AMP biosynthesis via de novo pathway (purine metabolism) in Vulcanisaeta moutnovskia 768-28.
